DNA replication in Pontibacter diazotrophicus

Class: Genetic information processing. Proteins placed by automatic annotation (unreviewed entries).

Member: ribonucleoside-diphosphate reductase (EC 1.17.4.1). Genes: DXT99_21620 (A0A3D8L6Q3), DXT99_21625 (A0A3D8L728)
  a 2'-deoxyribonucleoside 5'-diphosphate + [thioredoxin]-disulfide + H2O = a ribonucleoside 5'-diphosphate + [thioredoxin]-dithiol [RHEA:23252]
